Porphyrin metabolism - Serratia surfactantfaciens
KEGG pathway ssur00860
Organism: Serratia surfactantfaciens (Prokaryotes > Bacteria > Enterobacteria > Serratia)
Genes are placed on KEGG's reference pathway by orthology. The organism may not use every step.
Only part of this genome's gene assignments is listed here.
Class: Metabolism > Metabolism of cofactors and vitamins

Reactions
Uroporphyrinogen III => Precorrin 2. 2 S-Adenosyl-L-methionine + Uroporphyrinogen III <=> 2 S-Adenosyl-L-homocysteine + Precorrin 2 (R03194, EC 2.1.1.107). Catalysed by uroporphyrin-III C-methyltransferase: ATE40_021625.
(S)-4-Amino-5-oxopentanoate => 5-Aminolevulinate. 5-Aminolevulinate <=> (S)-4-Amino-5-oxopentanoate (R02272, EC 5.4.3.8). Catalysed by glutamate-1-semialdehyde 2,1-aminomutase: ATE40_000465.
Hydroxymethylbilane => Uroporphyrinogen III. Hydroxymethylbilane <=> Uroporphyrinogen III + H2O (R03165, EC 4.2.1.75). Catalysed by uroporphyrinogen-III synthase: ATE40_021630.
Fe2+ => Fe3+. Oxygen + 4 Fe2+ + 4 H+ <=> 4 Fe3+ + 2 H2O (R00078, EC 1.16.3.1). Catalysed by bacterioferritin: ATE40_019120.
Heme => Heme O. Heme + H2O + trans,trans-Farnesyl diphosphate <=> Heme O + Diphosphate (R07411, EC 2.5.1.141). Catalysed by heme o synthase: ATE40_001845.

Modules complete in this genome
Heme biosynthesis, plants and bacteria, glutamate => heme (M00121)
